Organism: Mus musculus (translated from human by orthology)
Evidence: text mining, prediction, high-throughput screens or automatic expansion of pathway diagrams; not curated as such by hand

Text-mined or predicted regulation:
- Transcription factors without a cited paper, each regulates transcription of [this gene product]: Ctcf [ARACNe-GTEx, PAZAR, DoRothEA confidence D]; E2f1, Ets1, Foxa1, Gata2, Gata3, Spi1 [PAZAR, DoRothEA confidence D]; Setdb1 [ReMap, DoRothEA confidence D]

Target: Mtrex
Identifier: Q9CZU3
Protein name: Exosome RNA helicase MTR4